N(7)-methylguanine-tRNA biosynthesis in Thermotoga petrophila RKU-1

Class: tRNA modification. Proteins placed by automatic annotation (unreviewed entries).

Member: tRNA (guanine(46)-N(7))-methyltransferase (EC 2.1.1.33). Genes: trmB (Tpet_0002, A5IIK8)
  guanosine(46) in tRNA + S-adenosyl-L-methionine = N(7)-methylguanosine(46) in tRNA + S-adenosyl-L-homocysteine [RHEA:42708]
